D-xylose degradation in Paecilomyces variotii No. 5

Class: Carbohydrate metabolism. Proteins placed by automatic annotation (unreviewed entries).

Member: D-xylose reductase (NADPH) (EC 1.1.1.431); D-xylose reductase [NAD(P)H] (EC 1.1.1.307); D-xylose reductase (NADH) (EC 1.1.1.430). Genes: PVAR5_1420 (V5F9I4)
  xylitol + NADP(+) = D-xylose + NADPH + H(+) [RHEA:27445]
  xylitol + NAD(+) = D-xylose + NADH + H(+) [RHEA:27441]
